Chromatin organisation > nucleosome remodeling > ISWI chromatin remodeling complexes > ISWI-CDD complex > component DDW
Brassica rapa, MapMan bin assignment (PLAZA 5.0)

Identifier: 12.4.2.4.2
Parent bin: Chromatin organisation > nucleosome remodeling > ISWI chromatin remodeling complexes > ISWI-CDD complex

Genes assigned to this bin (2):
- BraA10t44860Z
- BraA03t09746Z
